Organism: Arthrobacter glacialis. Proteins placed by automatic annotation (unreviewed entries).

Sub-pathway: IMP from hypoxanthine
Step 1 of 1: hypoxanthine phosphoribosyltransferase (EC 2.4.2.8). Genes: hpt (CVS27_08270, A0A2S3ZXG7)
  GMP + diphosphate = guanine + 5-phospho-alpha-D-ribose 1-diphosphate [RHEA:25424]
  IMP + diphosphate = hypoxanthine + 5-phospho-alpha-D-ribose 1-diphosphate [RHEA:17973]

Pathway: IMP biosynthesis via salvage pathway (purine metabolism) in Arthrobacter glacialis.
